# Purine metabolism - Acidihalobacter prosperus
KEGG pathway aprs00230
Organism: Acidihalobacter prosperus (Prokaryotes > Bacteria > other Gammaproteobacteria > Acidihalobacter)
Genes are placed on KEGG's reference pathway by orthology. The organism may not use every step.
Class: Metabolism > Nucleotide metabolism

De novo purine biosynthesis, PRPP + glutamine => IMP (module M00048, complete in this genome):
(1) 5-Phospho-alpha-D-ribose 1-diphosphate + L-Glutamine => 5-Phosphoribosylamine. 5-Phosphoribosylamine + Diphosphate + L-Glutamate <=> L-Glutamine + 5-Phospho-alpha-D-ribose 1-diphosphate + H2O (R01072, EC 2.4.2.14). Catalysed by amidophosphoribosyltransferase: BI364_05460.
(2) 5-Phosphoribosylamine => 5'-Phosphoribosylglycinamide. ATP + 5-Phosphoribosylamine + Glycine <=> ADP + Orthophosphate + 5'-Phosphoribosylglycinamide (R04144, EC 6.3.4.13). Catalysed by phosphoribosylamine---glycine ligase: BI364_02480.
(3) 5'-Phosphoribosylglycinamide => 5'-Phosphoribosyl-N-formylglycinamide. 10-Formyltetrahydrofolate + 5'-Phosphoribosylglycinamide <=> Tetrahydrofolate + 5'-Phosphoribosyl-N-formylglycinamide (R04325, EC 2.1.2.2). Catalysed by phosphoribosylglycinamide formyltransferase 1: BI364_12140. Alternatively: Formate + ATP + 5'-Phosphoribosylglycinamide <=> ADP + Orthophosphate + 5'-Phosphoribosyl-N-formylglycinamide (R06974, EC 6.3.1.21). Catalysed by phosphoribosylglycinamide formyltransferase 2: BI364_11545.
(4) 5'-Phosphoribosyl-N-formylglycinamide => 2-(Formamido)-N1-(5'-phosphoribosyl)acetamidine. ATP + 5'-Phosphoribosyl-N-formylglycinamide + L-Glutamine + H2O <=> ADP + Orthophosphate + 2-(Formamido)-N1-(5'-phosphoribosyl)acetamidine + L-Glutamate (R04463, EC 6.3.5.3). Catalysed by phosphoribosylformylglycinamidine synthase: BI364_07750.
(5) 2-(Formamido)-N1-(5'-phosphoribosyl)acetamidine => Aminoimidazole ribotide. ATP + 2-(Formamido)-N1-(5'-phosphoribosyl)acetamidine <=> ADP + Orthophosphate + Aminoimidazole ribotide (R04208, EC 6.3.3.1). Catalysed by phosphoribosylformylglycinamidine cyclo-ligase: BI364_12135.
(6) Aminoimidazole ribotide => 5-Carboxyamino-1-(5-phospho-D-ribosyl)imidazole. ATP + Aminoimidazole ribotide + HCO3- <=> ADP + Orthophosphate + 5-Carboxyamino-1-(5-phospho-D-ribosyl)imidazole (R07404, EC 6.3.4.18). Catalysed by 5-(carboxyamino)imidazole ribonucleotide synthase: BI364_01495.
(7) 5-Carboxyamino-1-(5-phospho-D-ribosyl)imidazole <=> 1-(5-Phospho-D-ribosyl)-5-amino-4-imidazolecarboxylate (R07405, EC 5.4.99.18). Catalysed by 5-(carboxyamino)imidazole ribonucleotide mutase: BI364_01490.
(8) 1-(5-Phospho-D-ribosyl)-5-amino-4-imidazolecarboxylate <=> 1-(5'-Phosphoribosyl)-5-amino-4-(N-succinocarboxamide)-imidazole. ATP + 1-(5-Phospho-D-ribosyl)-5-amino-4-imidazolecarboxylate + L-Aspartate <=> ADP + Orthophosphate + 1-(5'-Phosphoribosyl)-5-amino-4-(N-succinocarboxamide)-imidazole (R04591, EC 6.3.2.6). Catalysed by phosphoribosylaminoimidazole-succinocarboxamide synthase: BI364_01485.
(9) 1-(5'-Phosphoribosyl)-5-amino-4-(N-succinocarboxamide)-imidazole <=> 1-(5'-Phosphoribosyl)-5-amino-4-imidazolecarboxamide. 1-(5'-Phosphoribosyl)-5-amino-4-(N-succinocarboxamide)-imidazole <=> Fumarate + 1-(5'-Phosphoribosyl)-5-amino-4-imidazolecarboxamide (R04559, EC 4.3.2.2). Catalysed by adenylosuccinate lyase: BI364_09250.
(10) 1-(5'-Phosphoribosyl)-5-amino-4-imidazolecarboxamide => 1-(5'-Phosphoribosyl)-5-formamido-4-imidazolecarboxamide. 10-Formyltetrahydrofolate + 1-(5'-Phosphoribosyl)-5-amino-4-imidazolecarboxamide <=> Tetrahydrofolate + 1-(5'-Phosphoribosyl)-5-formamido-4-imidazolecarboxamide (R04560, EC 2.1.2.3). Catalysed by phosphoribosylaminoimidazolecarboxamide formyltransferase / IMP cyclohydrolase: BI364_02510.
(11) 1-(5'-Phosphoribosyl)-5-formamido-4-imidazolecarboxamide <=> IMP. IMP + H2O <=> 1-(5'-Phosphoribosyl)-5-formamido-4-imidazolecarboxamide (R01127, EC 3.5.4.10). Catalysed by phosphoribosylaminoimidazolecarboxamide formyltransferase / IMP cyclohydrolase: BI364_02510.

Adenine ribonucleotide biosynthesis, IMP => ADP,ATP (module M00049, complete in this genome):
(1) IMP => N6-(1,2-Dicarboxyethyl)-AMP. GTP + IMP + L-Aspartate <=> GDP + Orthophosphate + N6-(1,2-Dicarboxyethyl)-AMP (R01135, EC 6.3.4.4). Catalysed by adenylosuccinate synthase: BI364_04685.
(2) N6-(1,2-Dicarboxyethyl)-AMP => AMP. N6-(1,2-Dicarboxyethyl)-AMP <=> Fumarate + AMP (R01083, EC 4.3.2.2). Catalysed by adenylosuccinate lyase: BI364_09250.
(3) AMP <=> ADP. ATP + AMP <=> 2 ADP (R00127, EC 2.7.4.3). Catalysed by adenylate kinase: BI364_13290.
(4) ADP <=> ATP. ATP + NDP <=> ADP + Nucleoside triphosphate (R00331, EC 2.7.4.6). Catalysed by nucleoside-diphosphate kinase: BI364_09850.

Deoxyribonucleotide biosynthesis, ADP/GDP/CDP/UDP => dATP/dGTP/dCTP/dUTP (module M00053, complete in this genome):
(1) ADP => dADP. dADP + Thioredoxin disulfide + H2O <=> Thioredoxin + ADP (R02017, EC 1.17.4.1). Catalysed by ribonucleoside-diphosphate reductase alpha chain: BI364_12880, BI364_07255; ribonucleoside-diphosphate reductase beta chain: BI364_12885, BI364_10120.
(2) dADP <=> dATP. ATP + dADP <=> ADP + dATP (R01137, EC 2.7.4.6). Catalysed by nucleoside-diphosphate kinase: BI364_09850.
(3) New starting compound: GDP => dGDP. dGDP + Thioredoxin disulfide + H2O <=> GDP + Thioredoxin (R02019, EC 1.17.4.1). Catalysed by ribonucleoside-diphosphate reductase alpha chain: BI364_12880, BI364_07255; ribonucleoside-diphosphate reductase beta chain: BI364_12885, BI364_10120.
(4) dGDP <=> dGTP. ATP + dGDP <=> ADP + dGTP (R01857, EC 2.7.4.6). Catalysed by nucleoside-diphosphate kinase: BI364_09850.
(5) New starting compound: CDP => dCDP. dCDP + Thioredoxin disulfide + H2O <=> Thioredoxin + CDP (R02024, EC 1.17.4.1). Catalysed by ribonucleoside-diphosphate reductase alpha chain: BI364_12880, BI364_07255; ribonucleoside-diphosphate reductase beta chain: BI364_12885, BI364_10120.
(6) dCDP => dCTP. ATP + dCDP <=> ADP + dCTP (R02326, EC 2.7.4.6). Catalysed by nucleoside-diphosphate kinase: BI364_09850.
(7) New starting compound: UDP => dUDP. dUDP + Thioredoxin disulfide + H2O <=> Thioredoxin + UDP (R02018, EC 1.17.4.1). Catalysed by ribonucleoside-diphosphate reductase alpha chain: BI364_12880, BI364_07255; ribonucleoside-diphosphate reductase beta chain: BI364_12885, BI364_10120.
(8) dUDP => dUTP. ATP + dUDP <=> ADP + dUTP (R02331, EC 2.7.4.6). Catalysed by nucleoside-diphosphate kinase: BI364_09850.

Adenine ribonucleotide degradation, AMP => Urate (module M00958, partly present):
(1) AMP => IMP. Reaction R00181. No gene is listed for this step.
(2) IMP => Inosine. IMP + H2O <=> Inosine + Orthophosphate (R01126, EC 3.1.3.5). Catalysed by 5'/3'-nucleotidase: BI364_09615.
(3) From the substrate of step 1: AMP => Adenosine. AMP + H2O <=> Adenosine + Orthophosphate (R00183, EC 3.1.3.5). Catalysed by 5'/3'-nucleotidase: BI364_09615.
(4) Adenosine => Inosine. Adenosine + H2O <=> Inosine + Ammonia (R01560, EC 3.5.4.4). Catalysed by purine-nucleoside/S-methyl-5'-thioadenosine phosphorylase / adenosine deaminase: BI364_14340.
(5) Inosine <=> Hypoxanthine. Inosine + Orthophosphate <=> Hypoxanthine + alpha-D-Ribose 1-phosphate (R01863, EC 2.4.2.1). Catalysed by purine-nucleoside/S-methyl-5'-thioadenosine phosphorylase / adenosine deaminase: BI364_14340.
(6) Hypoxanthine => Xanthine. Reaction R01768 or R01769. No gene is listed for this step.
(7) Xanthine => Urate. Reaction R02103 or R02107. No gene is listed for this step.

Guanine ribonucleotide biosynthesis, IMP => GDP,GTP (module M00050, partly present):
(1) IMP => Xanthosine 5'-phosphate. IMP + NAD+ + H2O <=> Xanthosine 5'-phosphate + NADH + H+ (R01130, EC 1.1.1.205). Catalysed by IMP dehydrogenase: BI364_08135.
(2) Xanthosine 5'-phosphate => GMP. Reaction R01230 or R01231. No gene is listed for this step.
(3) GMP <=> GDP. ATP + GMP <=> ADP + GDP (R00332, EC 2.7.4.8). Catalysed by guanylate kinase: BI364_00455.
(4) GDP <=> GTP. ATP + GDP <=> ADP + GTP (R00330, EC 2.7.4.6). Catalysed by nucleoside-diphosphate kinase: BI364_09850.

Guanine ribonucleotide degradation, GMP => Urate (module M00959, partly present):
(1) GMP => Guanosine. GMP + H2O <=> Guanosine + Orthophosphate (R01227, EC 3.1.3.5). Catalysed by 5'/3'-nucleotidase: BI364_09615.
(2) Guanosine <=> Guanine. Guanosine + Orthophosphate <=> Guanine + alpha-D-Ribose 1-phosphate (R02147, EC 2.4.2.1). Catalysed by purine-nucleoside/S-methyl-5'-thioadenosine phosphorylase / adenosine deaminase: BI364_14340.
(3) Guanine => Xanthine. Guanine + H2O <=> Xanthine + Ammonia (R01676, EC 3.5.4.3). Catalysed by guanine deaminase: BI364_02005.
(4) Xanthine => Urate. Reaction R02103 or R02107. No gene is listed for this step.

Further reactions:
- D-Ribose 5-phosphate => 5-Phospho-alpha-D-ribose 1-diphosphate. ATP + D-Ribose 5-phosphate <=> AMP + 5-Phospho-alpha-D-ribose 1-diphosphate (R01049, EC 2.7.6.1). Catalysed by ribose-phosphate pyrophosphokinase: BI364_01920.
- Adenine => Hypoxanthine. Adenine + H2O <=> Hypoxanthine + Ammonia (R01244, EC 3.5.4.2). Catalysed by adenine deaminase: BI364_02320.
- Hypoxanthine => IMP. IMP + Diphosphate <=> Hypoxanthine + 5-Phospho-alpha-D-ribose 1-diphosphate (R01132, EC 2.4.2.8). Catalysed by hypoxanthine phosphoribosyltransferase: BI364_08550.
- dAMP <=> dADP. ATP + dAMP <=> ADP + dADP (R01547, EC 2.7.4.3). Catalysed by adenylate kinase: BI364_13290.
- dAMP <=> Deoxyadenosine. dAMP + H2O <=> Deoxyadenosine + Orthophosphate (R02088, EC 3.1.3.5). Catalysed by 5'/3'-nucleotidase: BI364_09615.
- Adenosine <=> Adenine. Adenosine + Orthophosphate <=> Adenine + alpha-D-Ribose 1-phosphate (R01561, EC 2.4.2.1). Catalysed by purine-nucleoside/S-methyl-5'-thioadenosine phosphorylase / adenosine deaminase: BI364_14340.
- Xanthine => Xanthosine 5'-phosphate. Xanthosine 5'-phosphate + Diphosphate <=> Xanthine + 5-Phospho-alpha-D-ribose 1-diphosphate (R02142, EC 2.4.2.8). Catalysed by hypoxanthine phosphoribosyltransferase: BI364_08550.
- Xanthosine 5'-phosphate => Xanthosine. Xanthosine 5'-phosphate + H2O <=> Xanthosine + Orthophosphate (R02719, EC 3.1.3.5). Catalysed by 5'/3'-nucleotidase: BI364_09615.
- Urea => HCO3- + Ammonia. Urea + 2 H2O <=> HCO3- + 2 Ammonia (R13420, EC 3.5.1.5). Catalysed by urease subunit beta: BI364_15590; urease subunit gamma: BI364_15600.
- Oxamate => Oxalate + Ammonia. Oxamate + H2O <=> Oxalate + Ammonia (R11617, EC 3.5.1.126). Catalysed by oxamate amidohydrolase: BI364_02490.
- P1,P4-Bis(5'-adenosyl)tetraphosphate => ADP. P1,P4-Bis(5'-adenosyl)tetraphosphate + H2O <=> 2 ADP (R00125, EC 3.6.1.41). Catalysed by bis(5'-nucleosyl)-tetraphosphatase (symmetrical): BI364_13340.
- ATP => 3',5'-Cyclic AMP. ATP <=> 3',5'-Cyclic AMP + Diphosphate (R00089, EC 4.6.1.1). Catalysed by adenylate cyclase: BI364_08495.
- 3',5'-Cyclic AMP => AMP. 3',5'-Cyclic AMP + H2O <=> AMP (R00191, EC 3.1.4.53). Catalysed by 3',5'-cyclic-AMP phosphodiesterase: BI364_15950.
- ATP => dATP. ATP + Formate <=> dATP + CO2 + H2O (R11634, EC 1.1.98.6). Catalysed by ribonucleoside-triphosphate reductase (formate): BI364_05115.
- Guanine => GMP. GMP + Diphosphate <=> Guanine + 5-Phospho-alpha-D-ribose 1-diphosphate (R01229, EC 2.4.2.8). Catalysed by hypoxanthine phosphoribosyltransferase: BI364_08550.
- dGTP => dGMP. dGTP + H2O <=> dGMP + Diphosphate (R01855, EC 3.6.1.-). Catalysed by XTP/dITP diphosphohydrolase: BI364_00285.
- dGMP <=> Deoxyguanosine. dGMP + H2O <=> Deoxyguanosine + Orthophosphate (R01968, EC 3.1.3.5). Catalysed by 5'/3'-nucleotidase: BI364_09615.
- dGMP <=> dGDP. ATP + dGMP <=> ADP + dGDP (R02090, EC 2.7.4.8). Catalysed by guanylate kinase: BI364_00455.
- N6-Succino-2-amino-2'-deoxyadenylate => dZMP. N6-Succino-2-amino-2'-deoxyadenylate <=> dZMP + Fumarate (R12851, EC 4.3.2.2). Catalysed by adenylosuccinate lyase: BI364_09250.
- dZMP => dZDP. dZMP + ATP <=> dZDP + ADP (R12852, EC 2.7.4.8). Catalysed by guanylate kinase: BI364_00455.
- dZDP => dZTP. dZDP + ATP <=> dZTP + ADP (R12853, EC 2.7.4.6). Catalysed by nucleoside-diphosphate kinase: BI364_09850.
- dGTP => Deoxyguanosine. dGTP + H2O <=> Deoxyguanosine + Triphosphate (R01856, EC 3.1.5.1). Catalysed by dGTPase: BI364_00920.
- GTP => Guanosine 3'-diphosphate 5'-triphosphate. ATP + GTP <=> AMP + Guanosine 3'-diphosphate 5'-triphosphate (R00429, EC 2.7.6.5). Catalysed by GTP pyrophosphokinase: relA (BI364_07785); GTP diphosphokinase / guanosine-3',5'-bis(diphosphate) 3'-diphosphatase: BI364_00465.
- Guanosine 3'-diphosphate 5'-triphosphate <=> Guanosine 3',5'-bis(diphosphate). Guanosine 3'-diphosphate 5'-triphosphate + H2O <=> Guanosine 3',5'-bis(diphosphate) + Orthophosphate (R03409, EC 3.6.1.11, 3.6.1.40). Catalysed by exopolyphosphatase / guanosine-5'-triphosphate,3'-diphosphate pyrophosphatase: BI364_03795.
- Guanosine 3',5'-bis(diphosphate) <=> GDP. Guanosine 3',5'-bis(diphosphate) + H2O <=> GDP + Diphosphate (R00336, EC 3.1.7.2). Catalysed by GTP diphosphokinase / guanosine-3',5'-bis(diphosphate) 3'-diphosphatase: BI364_00465.
- GTP => 3',5'-Cyclic GMP. GTP <=> 3',5'-Cyclic GMP + Diphosphate (R00434, EC 4.6.1.1). Catalysed by adenylate cyclase: BI364_08495.
- GTP => dGTP. GTP + Formate <=> dGTP + CO2 + H2O (R11633, EC 1.1.98.6). Catalysed by ribonucleoside-triphosphate reductase (formate): BI364_05115.
- IDP <=> ITP. ATP + IDP <=> ADP + ITP (R00722, EC 2.7.4.6). Catalysed by nucleoside-diphosphate kinase: BI364_09850.
- ITP => IMP. ITP + H2O <=> IMP + Diphosphate (R00720, EC 3.6.1.66). Catalysed by XTP/dITP diphosphohydrolase: BI364_00285.
- ADP-ribose => D-Ribose 5-phosphate. ADP-ribose + H2O <=> AMP + D-Ribose 5-phosphate (R01054, EC 3.6.1.13, 3.6.1.-). Catalysed by ADP-ribose diphosphatase: nudF (BI364_08890); ADP compounds hydrolase: BI364_01270.
- alpha-D-Ribose 1-phosphate <=> D-Ribose 5-phosphate (R01057, EC 5.4.2.2). Catalysed by phosphoglucomutase: BI364_08985, BI364_09320; phosphomannomutase / phosphoglucomutase: BI364_00580.
- XTP => Xanthosine 5'-phosphate. XTP + H2O <=> Xanthosine 5'-phosphate + Diphosphate (R02720, EC 3.6.1.66). Catalysed by XTP/dITP diphosphohydrolase: BI364_00285.
- dIDP <=> dITP. ATP + dIDP <=> ADP + dITP (R03530, EC 2.7.4.6). Catalysed by nucleoside-diphosphate kinase: BI364_09850.
- dITP => 2'-Deoxyinosine 5'-phosphate. dITP + H2O <=> 2'-Deoxyinosine 5'-phosphate + Diphosphate (R03531, EC 3.6.1.66). Catalysed by XTP/dITP diphosphohydrolase: BI364_00285.
- 3'-AMP => Adenosine. 3'-AMP + H2O <=> Adenosine + Orthophosphate (R01562, EC 3.1.3.6). Catalysed by 5'/3'-nucleotidase: BI364_09615.
- Guanosine 3'-phosphate => Guanosine. Guanosine 3'-phosphate + H2O <=> Guanosine + Orthophosphate (R02148, EC 3.1.3.6). Catalysed by 5'/3'-nucleotidase: BI364_09615.
- Sulfate => Adenylyl sulfate. ATP + Sulfate <=> Diphosphate + Adenylyl sulfate (R00529, EC 2.7.7.4). Catalysed by bifunctional enzyme CysN/CysC: BI364_07475; sulfate adenylyltransferase subunit 2: BI364_07470; sulfate adenylyltransferase: BI364_05155, BI364_05185.
- Adenylyl sulfate => 3'-Phosphoadenylyl sulfate. ATP + Adenylyl sulfate <=> ADP + 3'-Phosphoadenylyl sulfate (R00509, EC 2.7.1.25). Catalysed by bifunctional enzyme CysN/CysC: BI364_07475.

Modules complete in this genome:
- De novo purine biosynthesis, PRPP + glutamine => IMP (M00048)
- Adenine ribonucleotide biosynthesis, IMP => ADP,ATP (M00049)
- Deoxyribonucleotide biosynthesis, ADP/GDP/CDP/UDP => dATP/dGTP/dCTP/dUTP (M00053)
- PRPP biosynthesis, ribose-5P => PRPP (M00005)
